Methylglyoxal degradation in Thalictrum thalictroides

Class: Secondary metabolite metabolism. Proteins placed by automatic annotation (unreviewed entries).

Sub-pathway: (R)-lactate from methylglyoxal
Step 1 of 2: lactoylglutathione lyase (EC 4.4.1.5). Genes: FRX31_034362 (A0A7J6UUC2), FRX31_024797 (A0A7J6VLZ9), FRX31_009630 (A0A7J6WUQ7)
  (R)-S-lactoylglutathione = methylglyoxal + glutathione [RHEA:19069]

Not placed at a step:
Other members. Genes: FRX31_023430 (A0A7J6VPF4)
